Organism: Thiomonas delicata. Proteins placed by automatic annotation (unreviewed entries).

Sub-pathway: 2-oxobutanoate from L-threonine
Step 1 of 1: threonine ammonia-lyase (EC 4.3.1.19). Genes: ilvA (THIARS_60054, A0A238D257)
  L-threonine = 2-oxobutanoate + NH4(+) [RHEA:22108]

Sub-pathway: L-isoleucine from 2-oxobutanoate
Step 1 of 4: acetolactate synthase (EC 2.2.1.6). Genes: ilvI (THIARS_80190, A0A238D8N5), ilvH (THIARS_80189, A0A238D8T4)
  2 pyruvate + H(+) = (2S)-2-acetolactate + CO2 [RHEA:25249]
Step 2 of 4: ketol-acid reductoisomerase (NADP(+)) (EC 1.1.1.86); ketol-acid reductoisomerase [NAD(P)(+)] (EC 1.1.1.383). Genes: ilvC (THIARS_80188, A0A238D951)
  (2R)-2,3-dihydroxy-3-methylbutanoate + NADP(+) = (2S)-2-acetolactate + NADPH + H(+) [RHEA:22068]
  (2R,3R)-2,3-dihydroxy-3-methylpentanoate + NADP(+) = (S)-2-ethyl-2-hydroxy-3-oxobutanoate + NADPH + H(+) [RHEA:13493]
Step 3 of 4: dihydroxy-acid dehydratase (EC 4.2.1.9). Genes: ilvD (THIARS_70845, A0A238D7J4)
  (2R,3R)-2,3-dihydroxy-3-methylpentanoate = (S)-3-methyl-2-oxopentanoate + H2O [RHEA:27694]
  (2R)-2,3-dihydroxy-3-methylbutanoate = 3-methyl-2-oxobutanoate + H2O [RHEA:24809]
Step 4 of 4: branched-chain-amino-acid transaminase (EC 2.6.1.42). Genes: ilvE (THIARS_60783, A0A238D4H0)
  L-isoleucine + 2-oxoglutarate = (S)-3-methyl-2-oxopentanoate + L-glutamate [RHEA:24801]
  L-leucine + 2-oxoglutarate = 4-methyl-2-oxopentanoate + L-glutamate [RHEA:18321]
  L-valine + 2-oxoglutarate = 3-methyl-2-oxobutanoate + L-glutamate [RHEA:24813]

Pathway: L-isoleucine biosynthesis (amino-acid biosynthesis) in Thiomonas delicata.
